Butanoate metabolism in Planomicrobium flavidum S5 TSA 19
Subsystem of EMBL GEMs Planomicrobium flavidum S5 TSA 19, a genome-scale metabolic model of Planomicrobium flavidum S5 TSA 19. It holds 5 reactions and 5 genes.
The model file names no subsystems; reactions are grouped by the subsystem or pathway that their identifiers have in BiGG, VMH, KEGG or MetaCyc, so a group may be only a fragment of its pathway.

1. Acetoin dehydrogenase (ACTD), EC 1.1.1.303
   Nicotinamide adenine dinucleotide + R Acetoin => H+ + Nicotinamide adenine dinucleotide - reduced + Diacetyl  (cytosol)
   Genes: WP_088008826.1

2. Acetoin dehydrogenase (ACTDa)
   Nicotinamide adenine dinucleotide phosphate + R Acetoin => H+ + Nicotinamide adenine dinucleotide phosphate - reduced + Diacetyl  (cytosol)
   Genes: WP_088008826.1

3. Butyrate kinase (BUTKr), EC 2.7.2.7
   ATP + Butyrate (n-C4:0) => ADP + Butanoyl phosphate  (cytosol)
   Genes: WP_088006387.1

4. Phosphate butyryltransferase (PBUTT), EC 2.3.1.19
   Butanoyl-CoA + Phosphate <=> Coenzyme A + Butanoyl phosphate  (cytosol)
   Genes: WP_088006422.1 or WP_088007656.1

5. HCO3 equilibration reaction (HCO3E), EC 4.2.1.1
   CO2 + H2O <=> H+ + Bicarbonate  (cytosol)
   Genes: WP_088008211.1 (can also be spontaneous)